Pentose phosphate pathway in Jonquetella anthropi DSM 22815

Genome GCF_000237805.1 (Synergistota); 4 of 8 orthologous groups present.

- Rpe, Ribulose-5-phosphate 3-epimerase (COG0036; EC 5.1.3.1): JONANDRAFT_RS07300 (WP_008523395.1, 224 aa)
- RpiB, Ribose 5-phosphate isomerase B (COG0698; EC 5.3.1.6): JONANDRAFT_RS03425 (WP_008520964.1, 363 aa)
- TktA, Transketolase (COG0021; EC 2.2.1.1): JONANDRAFT_RS02750 (WP_008522698.1, 640 aa)
- TalB, Transaldolase (COG0176; EC 2.2.1.2): JONANDRAFT_RS07140 (WP_008523362.1, 363 aa)
Not found in this genome: Zwf (COG0364), Pgl (COG0363), Gnd (COG0362), RpiA (COG0120)
